Jcr4S05837.30 targets (part 3 of 3)
Jatropha curcas, PlantRegMap

Method: promoter scan with the factor's binding motif, no further support

Genes with the motif in their promoter, continued:
Jcr4S09590.20, Jcr4S00574.90, Jcr4U30631.10, Jcr4S11248.10, Jcr4U31896.10, Jcr4S19304.10, Jcr4S04149.70, Jcr4S28458.10, Jcr4S03640.10, Jcr4S04198.20, Jcr4S02057.10, Jcr4S00605.40, Jcr4S00191.80, Jcr4S12959.40, Jcr4S00232.180, Jcr4S03521.10, Jcr4S03762.50, Jcr4S20654.30, Jcr4S04410.10, Jcr4S05166.30, Jcr4S11610.20, Jcr4S00573.50, Jcr4U34383.10, Jcr4S11296.20, Jcr4S00395.100,
Jcr4S00534.40, Jcr4S04316.10, Jcr4S19683.10, Jcr4S03325.50, Jcr4S13775.30, Jcr4S24338.20, Jcr4S17586.10, Jcr4S15905.20, Jcr4S12545.10, Jcr4S00428.50, Jcr4S01349.30, Jcr4S09960.20, Jcr4S02246.50, Jcr4S00198.120, Jcr4S00114.100, Jcr4S03847.80, Jcr4S07985.30, Jcr4S06130.20, Jcr4S07154.30, Jcr4S26439.10, Jcr4S06452.60, Jcr4S08473.50, Jcr4S00050.100, Jcr4S15441.10, Jcr4S09145.20,
Jcr4S18701.10, Jcr4S07625.20, Jcr4S01183.90, Jcr4S09630.30, Jcr4U33302.10, Jcr4S21532.10, Jcr4S07765.10, Jcr4S25951.20, Jcr4U29062.10, Jcr4S00155.100, Jcr4U36896.10, Jcr4S10498.10, Jcr4S28444.10, Jcr4S00898.60, Jcr4S00074.60, Jcr4U37045.10, Jcr4S01823.40, Jcr4S05254.10, Jcr4S00232.80, Jcr4S00066.20, Jcr4S19703.20, Jcr4S00910.50, Jcr4S05656.10, Jcr4S13991.10, Jcr4S01529.70,
Jcr4S19161.10, Jcr4S21842.30, Jcr4S08690.10, Jcr4S00106.140, Jcr4S05421.10, Jcr4S10491.10, Jcr4S28526.30, Jcr4S08203.40, Jcr4S02201.20, Jcr4S01086.80, Jcr4S27428.10, Jcr4S26828.20, Jcr4S07970.20, Jcr4S00558.70, Jcr4S08203.20, Jcr4S16934.20, Jcr4S08406.10, Jcr4S18570.10, Jcr4U37792.20, Jcr4U30270.10, Jcr4S26704.60, Jcr4S06218.10, Jcr4S04915.20, Jcr4S00674.40, Jcr4S00129.60,
Jcr4S22881.10, Jcr4S02291.30, Jcr4S01201.50, Jcr4S01915.80, Jcr4S20167.20, Jcr4S00220.40, Jcr4S03081.20, Jcr4S01398.40, Jcr4S08218.20, Jcr4S15949.30, Jcr4S27815.10, Jcr4S20659.10, Jcr4S03824.50, Jcr4U30006.10, Jcr4S03566.10, Jcr4S09943.10, Jcr4S20484.10, Jcr4S20312.30, Jcr4S05417.30, Jcr4S02561.20, Jcr4S19520.10, Jcr4S10312.10, Jcr4U34643.10, Jcr4S09601.10, Jcr4S01062.80,
Jcr4S01964.20, Jcr4S02983.10, Jcr4S01796.20, Jcr4S03681.10, Jcr4S07790.10, Jcr4S04999.20, Jcr4S00367.50, Jcr4S00745.40, Jcr4S00171.30, Jcr4S28119.20, Jcr4S01937.10, Jcr4S18134.10, Jcr4S07994.20, Jcr4S01894.30, Jcr4S09848.10, Jcr4S00005.300, Jcr4S20357.30, Jcr4S00198.60, Jcr4S06439.20, Jcr4S00387.30, Jcr4S04684.30, Jcr4S12040.10, Jcr4S02623.40, Jcr4S24556.10, Jcr4S05485.10,
Jcr4S02234.50, Jcr4S04985.40, Jcr4S03035.10, Jcr4S00617.90, Jcr4S26568.30, Jcr4U35091.10, Jcr4S02288.50, Jcr4S00233.20, Jcr4S19224.10, Jcr4S04674.40, Jcr4S23363.10, Jcr4S00277.80, Jcr4S09931.10, Jcr4S11972.20, Jcr4S02542.60, Jcr4S02590.30, Jcr4S00510.40, Jcr4S00183.10, Jcr4U29144.10, Jcr4U29651.10, Jcr4U28941.10, Jcr4S21396.30, Jcr4U32042.10, Jcr4U32014.10, Jcr4S00709.20,
Jcr4S00754.20, Jcr4S27178.10, Jcr4S01616.50, Jcr4S07152.20, Jcr4S23059.10, Jcr4S00504.140, Jcr4S06306.70, Jcr4S11433.20, Jcr4S06926.10, Jcr4S00186.30, Jcr4S26834.10, Jcr4S24844.10, Jcr4S02951.30, Jcr4S05961.30, Jcr4U28830.10, Jcr4S26546.10, Jcr4S24862.10, Jcr4S01147.30, Jcr4S13643.30, Jcr4S00007.90, Jcr4S19724.10, Jcr4S01614.100, Jcr4S00775.20, Jcr4S20134.30, Jcr4U34601.10,
Jcr4S21382.20, Jcr4S26405.10, Jcr4S02168.10, Jcr4S11084.30, Jcr4S04101.20, Jcr4S01671.40, Jcr4S03190.20, Jcr4S25192.10, Jcr4S00326.40, Jcr4S05857.10, Jcr4U33468.10, Jcr4U29560.10, Jcr4U36161.10, Jcr4S19713.20, Jcr4S16236.10, Jcr4S04804.50, Jcr4S09473.20, Jcr4U28928.10, Jcr4S27551.20, Jcr4S02013.40, Jcr4S02918.20, Jcr4S10002.10, Jcr4S01642.10, Jcr4S00049.140, Jcr4S00043.140,
Jcr4S19076.20, Jcr4S18961.30, Jcr4S00345.70, Jcr4S14990.10, Jcr4S00030.120, Jcr4S02842.10, Jcr4U32168.10, Jcr4S01944.80, Jcr4S09296.10, Jcr4S03418.40, Jcr4S02020.50, Jcr4U33392.10, Jcr4S13149.10, Jcr4S19906.30, Jcr4S21000.20, Jcr4S10963.70, Jcr4S15311.20, Jcr4S03689.20, Jcr4S04707.20, Jcr4S04139.100, Jcr4S03070.30, Jcr4S02360.60, Jcr4S26630.20, Jcr4U34386.10, Jcr4U29048.10,
Jcr4S00072.110, Jcr4S08655.20, Jcr4S09326.20, Jcr4S07874.10, Jcr4S01353.30, Jcr4S09496.40, Jcr4S09709.20, Jcr4S12549.20, Jcr4S00344.30, Jcr4S00092.70, Jcr4U33498.10, Jcr4S26415.10, Jcr4S00843.100, Jcr4S07412.20, Jcr4U31181.20, Jcr4S05522.20, Jcr4S25988.30, Jcr4S01242.20, Jcr4S00688.90, Jcr4S13594.10, Jcr4S09012.10, Jcr4S00435.60, Jcr4U35729.10, Jcr4U34374.10, Jcr4S03002.10,
Jcr4S03536.20, Jcr4S00520.160, Jcr4S01151.60, Jcr4S02490.50, Jcr4S00003.60, Jcr4S21275.30, Jcr4S09774.10, Jcr4S08015.30, Jcr4S05906.20, Jcr4U29290.20, Jcr4S00033.60, Jcr4S21508.20, Jcr4S09168.30, Jcr4S09111.20, Jcr4S17047.30, Jcr4S19423.10, Jcr4S12974.10, Jcr4S00279.120, Jcr4S15880.30, Jcr4S12738.20, Jcr4S00729.10, Jcr4S16247.30, Jcr4S05805.20, Jcr4S28289.10, Jcr4S00376.40,
Jcr4S14191.10, Jcr4S11606.40, Jcr4S24886.20, Jcr4S19466.10, Jcr4U30756.20, Jcr4S06831.10, Jcr4U35427.10, Jcr4S00101.60, Jcr4S03805.10, Jcr4U29015.20, Jcr4U29015.30, Jcr4U33127.10, Jcr4S01150.20, Jcr4S02999.20, Jcr4S15884.10, Jcr4S21556.30, Jcr4S00431.70, Jcr4S00578.30, Jcr4S20733.10, Jcr4S00543.50, Jcr4S16062.10, Jcr4S06616.20, Jcr4U33625.10, Jcr4S16027.20, Jcr4S02532.60,
Jcr4S05394.20, Jcr4S17682.10, Jcr4S00510.80, Jcr4S07083.10, Jcr4S00075.150, Jcr4S28536.10, Jcr4S02337.10, Jcr4S07967.10, Jcr4S25939.10, Jcr4S04530.10, Jcr4S00877.10, Jcr4S01153.40, Jcr4S11186.10, Jcr4S00348.30, Jcr4S24999.10, Jcr4S18651.10, Jcr4S04285.30, Jcr4S01880.80, Jcr4S21372.20, Jcr4S00322.20, Jcr4S00238.80, Jcr4U33694.10, Jcr4U30470.30, Jcr4S11440.10, Jcr4S04081.30,
Jcr4S00059.230, Jcr4S11136.20, Jcr4S11042.30, Jcr4S27392.10, Jcr4U35834.10, Jcr4S28459.30, Jcr4S00361.60, Jcr4S17880.10, Jcr4S06415.30, Jcr4U31025.10, Jcr4S01480.30, Jcr4S14855.10, Jcr4S23525.10, Jcr4S16423.10, Jcr4S00529.40, Jcr4S00803.80, Jcr4S08015.10, Jcr4S00603.30, Jcr4S01272.50, Jcr4S08174.20, Jcr4S11114.10, Jcr4S00150.150, Jcr4U35157.10, Jcr4S00679.140, Jcr4S01690.10,
Jcr4S15715.20, Jcr4S11685.10, Jcr4S08249.10, Jcr4S07946.10, Jcr4S13038.10, Jcr4S01162.90, Jcr4S00353.50, Jcr4S25079.10, Jcr4S01393.30, Jcr4S05082.10, Jcr4S15031.10, Jcr4S14479.10, Jcr4S16560.30, Jcr4S00862.20, Jcr4S02884.10, Jcr4U30386.10, Jcr4S01080.20, Jcr4U30981.10, Jcr4S21951.10, Jcr4S03304.20, Jcr4S18722.20, Jcr4S26812.20, Jcr4S04233.20, Jcr4S04041.40, Jcr4S11606.50,
Jcr4S06897.40, Jcr4S03180.20, Jcr4S01774.60, Jcr4U29398.10, Jcr4S01845.40, Jcr4S09423.10, Jcr4S04537.10, Jcr4S00907.40, Jcr4S07611.10, Jcr4S15065.10, Jcr4U29583.10, Jcr4U35274.10, Jcr4S01315.30, Jcr4U30521.10, Jcr4S00852.30, Jcr4S06626.10, Jcr4S18581.10, Jcr4S07221.30, Jcr4S00497.60, Jcr4S21119.10, Jcr4S09196.10, Jcr4S05068.10, Jcr4S00472.90, Jcr4S18537.10, Jcr4U34738.10,
Jcr4S16519.10, Jcr4S09315.30, Jcr4S00156.50, Jcr4U37619.10, Jcr4S13767.20, Jcr4U32690.10, Jcr4S04450.10, Jcr4S21905.10, Jcr4S03235.50, Jcr4S00529.110, Jcr4U33487.10, Jcr4S00851.50, Jcr4U31858.10, Jcr4S05407.40, Jcr4S00541.110, Jcr4S06695.30, Jcr4U28823.10, Jcr4S15637.20, Jcr4U30544.10, Jcr4S14427.10, Jcr4S00003.280, Jcr4S02363.10, Jcr4S02959.10, Jcr4S16579.20, Jcr4S00004.230,
Jcr4S16794.20, Jcr4S12990.10, Jcr4S16762.10, Jcr4S00300.30, Jcr4S24747.10, Jcr4S02327.40, Jcr4S02971.30, Jcr4U35136.10, Jcr4S14856.20, Jcr4S02243.10, Jcr4S04135.40, Jcr4S04872.10, Jcr4S19376.10, Jcr4S02222.30, Jcr4S01485.50, Jcr4S08728.20, Jcr4S02924.40, Jcr4S20802.20, Jcr4S03791.50, Jcr4S13248.10, Jcr4S07122.20, Jcr4S06103.10, Jcr4S11023.10, Jcr4S11126.10, Jcr4S04993.40,
Jcr4S02308.70, Jcr4S02649.20, Jcr4S03179.40, Jcr4U29102.10, Jcr4S16974.20, Jcr4U32333.10, Jcr4S04866.10, Jcr4S08262.10, Jcr4S01279.110, Jcr4S28375.20, Jcr4S02290.60, Jcr4S23097.10, Jcr4S03297.30, Jcr4S02360.50, Jcr4S05676.10, Jcr4S11748.10, Jcr4S01654.30, Jcr4S00383.10, Jcr4S00205.100, Jcr4S08484.10, Jcr4S05937.10, Jcr4S02433.10, Jcr4S13133.10, Jcr4S13220.20, Jcr4S00040.80,
Jcr4U34936.20, Jcr4S11103.20, Jcr4S01293.60, Jcr4S03467.20, Jcr4U39087.10, Jcr4S00409.140, Jcr4S01725.40, Jcr4S08799.20, Jcr4S13149.20, Jcr4S20286.30, Jcr4S05238.50, Jcr4S01769.10, Jcr4S01921.40, Jcr4S00491.30, Jcr4S14420.30, Jcr4S08351.10, Jcr4S13362.10, Jcr4S11457.10, Jcr4S02662.10, Jcr4S00050.140, Jcr4S13005.10, Jcr4S00865.30, Jcr4S16059.20, Jcr4S01958.20, Jcr4S01003.30,
Jcr4S13195.70, Jcr4S05762.20, Jcr4S02275.20, Jcr4S01004.50, Jcr4S11046.30, Jcr4S00025.70, Jcr4S21443.20, Jcr4S00031.110, Jcr4S15862.10, Jcr4S00602.20, Jcr4S24171.30, Jcr4S02075.20, Jcr4S26214.20, Jcr4S28224.10, Jcr4S00126.40, Jcr4S00139.160, Jcr4S06273.30, Jcr4U30876.10, Jcr4S03748.30, Jcr4S07803.10, Jcr4S02887.20, Jcr4S02387.20, Jcr4S09049.10, Jcr4S08028.20, Jcr4S00123.30,
Jcr4S04316.70, Jcr4S00267.20, Jcr4S07330.30, Jcr4S08578.20, Jcr4S03841.30, Jcr4S02316.10, Jcr4S06258.60, Jcr4S04448.10, Jcr4S26494.10, Jcr4U31003.10, Jcr4U30993.20, Jcr4S21098.10, Jcr4S06101.40, Jcr4S00027.160, Jcr4S01207.20, Jcr4S25130.10, Jcr4S01344.50, Jcr4S05128.10, Jcr4S07908.10, Jcr4U31041.10, Jcr4S18407.10, Jcr4S01724.50, Jcr4S02464.60, Jcr4S08515.10, Jcr4S00161.120,
Jcr4S00594.30, Jcr4U33659.10, Jcr4S09821.20, Jcr4S01274.80, Jcr4S00049.80, Jcr4S05583.30, Jcr4U30006.20, Jcr4S01164.10, Jcr4S01069.20, Jcr4U28881.20, Jcr4S00344.50, Jcr4S01222.40, Jcr4S00429.40, Jcr4S00241.130, Jcr4S01431.40, Jcr4S24415.10, Jcr4U31545.10, Jcr4U38062.10, Jcr4S20380.10, Jcr4S27087.20, Jcr4S05943.70, Jcr4S02924.50, Jcr4S02319.30, Jcr4S07759.10, Jcr4S01220.20,
Jcr4S24498.10, Jcr4S05156.10, Jcr4S00976.40, Jcr4S00631.70, Jcr4S17580.10, Jcr4S25797.10, Jcr4S16722.10, Jcr4S00300.40, Jcr4S00570.90, Jcr4S00401.40, Jcr4S08551.10, Jcr4S03682.10, Jcr4S02435.50, Jcr4U33552.10, Jcr4S03483.20, Jcr4S08386.10, Jcr4S09397.10, Jcr4S06166.40, Jcr4S02377.20, Jcr4S17683.10, Jcr4S12842.10, Jcr4S28245.10, Jcr4S14810.20, Jcr4S01431.60, Jcr4S00284.100,
Jcr4S08252.30, Jcr4S04353.20, Jcr4S05552.20, Jcr4S04496.10, Jcr4S03199.10, Jcr4S01497.20, Jcr4S01004.40, Jcr4U30818.10, Jcr4S02301.20, Jcr4S11499.20, Jcr4S03960.40, Jcr4S03231.60, Jcr4S00945.100, Jcr4S01322.70, Jcr4S00025.190, Jcr4S01802.10, Jcr4S09637.20, Jcr4S02483.20, Jcr4S04462.70, Jcr4S14239.30, Jcr4S00456.80, Jcr4S11190.30, Jcr4S00367.90, Jcr4U28893.10, Jcr4S02485.10,
Jcr4S00031.160, Jcr4S00717.40, Jcr4S00585.60, Jcr4S07191.20, Jcr4S00781.60, Jcr4S00610.40, Jcr4S19792.20, Jcr4S14461.30, Jcr4S18314.10, Jcr4S01572.10, Jcr4S08523.10, Jcr4S15866.10, Jcr4S19588.10, Jcr4S06784.30, Jcr4S02070.20, Jcr4S00003.80, Jcr4S04117.10, Jcr4S05943.60, Jcr4S00002.300, Jcr4U34317.10, Jcr4S05130.40, Jcr4S27609.10, Jcr4S14293.10, Jcr4S02848.50, Jcr4S04434.20,
Jcr4S10255.20, Jcr4U30573.10, Jcr4U33859.10, Jcr4S20305.20, Jcr4S08781.10, Jcr4S03772.40, Jcr4S01028.50, Jcr4S12723.10, Jcr4S04871.20, Jcr4S04946.20, Jcr4S06719.20, Jcr4U33006.10, Jcr4S06794.10, Jcr4S01936.70, Jcr4U31493.10, Jcr4S01269.80, Jcr4S15149.10, Jcr4S14167.10, Jcr4S09806.30, Jcr4S13893.10, Jcr4S01136.60, Jcr4S11147.20, Jcr4S06166.50, Jcr4S08327.30, Jcr4S01291.70,
Jcr4S05415.20, Jcr4S04941.30, Jcr4S03235.60, Jcr4S00159.30, Jcr4S05150.10, Jcr4U33073.10, Jcr4S12182.10, Jcr4U29399.10, Jcr4S01627.10, Jcr4S08365.20, Jcr4S02411.10, Jcr4S07360.10, Jcr4S03255.30, Jcr4S16074.20, Jcr4S07070.30, Jcr4S16581.10, Jcr4S24301.10, Jcr4U33625.20, Jcr4S10762.40, Jcr4S21405.30, Jcr4S11618.20, Jcr4S15371.10, Jcr4S07478.20, Jcr4S02703.10, Jcr4S00480.60,
Jcr4S01382.30, Jcr4U36143.10, Jcr4S03405.40, Jcr4S21358.40, Jcr4S01816.40, Jcr4S09857.50, Jcr4S00011.120, Jcr4S19410.20, Jcr4S00546.20, Jcr4S00907.30, Jcr4S02592.50, Jcr4S09715.30, Jcr4S00033.90, Jcr4S20521.30, Jcr4S11452.30, Jcr4S02862.10, Jcr4S00039.40, Jcr4S03069.30, Jcr4S07981.40, Jcr4S21111.20, Jcr4U33767.10, Jcr4S06153.10, Jcr4S11529.20, Jcr4S00576.30, Jcr4S03729.30,
Jcr4S00555.50, Jcr4S21515.10, Jcr4S00918.20, Jcr4S28333.10, Jcr4S16726.20, Jcr4S10216.10, Jcr4S18400.10, Jcr4S18464.10, Jcr4S06242.10, Jcr4S25931.20, Jcr4S02169.30, Jcr4S01586.40, Jcr4S08273.10, Jcr4S01337.30, Jcr4S05789.30, Jcr4S10764.30, Jcr4S00003.430, Jcr4S01732.90, Jcr4S21298.10, Jcr4S04167.10, Jcr4S13179.20, Jcr4U33530.10, Jcr4S12999.20, Jcr4S26071.10, Jcr4S25476.40,
Jcr4S16959.20, Jcr4S10628.30, Jcr4S04309.30, Jcr4S00378.90, Jcr4S00038.180, Jcr4S20302.10, Jcr4U30174.10, Jcr4S03325.30, Jcr4S03309.10, Jcr4S18722.10, Jcr4S00992.20, Jcr4S06706.30, Jcr4S11565.10, Jcr4S04942.10, Jcr4S07174.10, Jcr4S13570.10, Jcr4S03927.10, Jcr4S10341.10, Jcr4S16055.10, Jcr4S09442.40, Jcr4S07124.20, Jcr4S00273.140, Jcr4U33491.10, Jcr4S13657.10, Jcr4S13869.20,
Jcr4S09313.10, Jcr4S01633.30, Jcr4S00108.60, Jcr4S02043.10, Jcr4S03684.40, Jcr4S03659.20, Jcr4S02148.40, Jcr4S27235.20, Jcr4S20310.20, Jcr4S02456.70, Jcr4S01429.90, Jcr4S01104.10, Jcr4S20523.20, Jcr4U29883.20, Jcr4S05633.10, Jcr4S11591.50, Jcr4U28949.20, Jcr4S26768.10, Jcr4S26828.10, Jcr4S03214.20, Jcr4S12616.20, Jcr4S12041.10, Jcr4U34440.10, Jcr4S02940.70, Jcr4S04739.40,
Jcr4S08703.10, Jcr4S00004.220, Jcr4S16746.10, Jcr4S10365.20, Jcr4S16308.30, Jcr4S13982.10, Jcr4U35651.20, Jcr4S16556.10, Jcr4S01017.70, Jcr4S11201.20, Jcr4S07116.20, Jcr4S02603.40, Jcr4S03847.10, Jcr4S17606.20, Jcr4S01111.70, Jcr4S05977.10, Jcr4U36763.10, Jcr4S01283.10, Jcr4S01562.50, Jcr4S12309.20, Jcr4S21053.30, Jcr4S00985.10, Jcr4S00003.340, Jcr4S05273.30, Jcr4S01490.10,
Jcr4S00247.130, Jcr4S03722.10, Jcr4S03254.20, Jcr4S05517.30, Jcr4S01674.10, Jcr4S14200.30, Jcr4S04000.30, Jcr4S03594.40, Jcr4S03183.40, Jcr4S07479.20, Jcr4S13215.20, Jcr4S00471.10, Jcr4S00011.10, Jcr4S27146.20, Jcr4S11093.10, Jcr4S00737.80, Jcr4S00147.70, Jcr4S01990.30, Jcr4S00649.110, Jcr4S00867.50, Jcr4S02109.20, Jcr4S00247.120, Jcr4S16663.10, Jcr4S06432.10, Jcr4S12260.10,
Jcr4S02445.40, Jcr4S06273.10, Jcr4S00270.10, Jcr4S12442.10, Jcr4S06746.20, Jcr4S04255.50, Jcr4S00460.30, Jcr4S00561.10, Jcr4S00094.110, Jcr4S00337.20, Jcr4S07176.10, Jcr4S15212.20, Jcr4S27862.30, Jcr4S00371.20, Jcr4S16294.30, Jcr4S04971.60, Jcr4S04827.20, Jcr4S10971.40, Jcr4S21465.20, Jcr4S06403.10, Jcr4S05407.20, Jcr4S02095.10, Jcr4S01166.40, Jcr4S13853.20, Jcr4S09068.40,
Jcr4S07091.10, Jcr4U33347.10, Jcr4S03494.10, Jcr4U30658.10, Jcr4S00491.60, Jcr4U30318.30, Jcr4U28875.20, Jcr4S04620.20, Jcr4S00017.10, Jcr4S05776.10, Jcr4U29244.10, Jcr4S09589.20, Jcr4S15807.40, Jcr4S19778.10, Jcr4S16726.30, Jcr4S16717.10, Jcr4S16178.30, Jcr4S26978.10, Jcr4S00209.160, Jcr4S02230.10, Jcr4U29697.10, Jcr4S11130.10, Jcr4S06987.30, Jcr4S14911.10, Jcr4S17355.10,
Jcr4S03006.10, Jcr4U33109.10, Jcr4S01731.20, Jcr4S01018.20, Jcr4S08644.10, Jcr4U30615.10, Jcr4S13761.50, Jcr4U28999.20, Jcr4S07201.10, Jcr4S03483.10, Jcr4S02150.30, Jcr4S02843.60, Jcr4S06393.30, Jcr4S01788.20, Jcr4S05926.20, Jcr4S16082.40, Jcr4S03989.30, Jcr4S09352.50, Jcr4S10336.10, Jcr4S01681.20, Jcr4S04925.40, Jcr4S28299.60, Jcr4S11515.10, Jcr4S10441.10, Jcr4S22448.10,
Jcr4S02143.20, Jcr4S00256.50, Jcr4S01936.50, Jcr4S16734.10, Jcr4S24693.10, Jcr4S05824.20, Jcr4S00828.70, Jcr4S20525.10, Jcr4S13125.10, Jcr4S14013.20, Jcr4S11821.10, Jcr4S24165.10, Jcr4S06023.10, Jcr4S01704.30, Jcr4S07985.50, Jcr4S01361.50, Jcr4S28665.30, Jcr4S20546.30, Jcr4S08060.10, Jcr4S05202.10, Jcr4S13234.20, Jcr4S01283.30, Jcr4S08626.10, Jcr4S26408.20, Jcr4S03753.10,
Jcr4S15930.10, Jcr4S08218.30, Jcr4S10040.20, Jcr4S11091.40, Jcr4S24442.10, Jcr4S14076.10, Jcr4S08088.10, Jcr4U36679.10, Jcr4S03458.20, Jcr4S11439.20, Jcr4S06855.10, Jcr4S21108.10, Jcr4S22749.10, Jcr4S09791.40, Jcr4S08128.10, Jcr4S03094.30, Jcr4S18244.10, Jcr4S13852.30, Jcr4S06180.20, Jcr4S21462.30, Jcr4S04489.10, Jcr4S06827.10, Jcr4S14369.70, Jcr4S01876.70, Jcr4S04533.20,
Jcr4S03615.10, Jcr4S03289.60, Jcr4S00135.50, Jcr4S01585.20, Jcr4S28652.20, Jcr4S00042.10, Jcr4S01568.50, Jcr4S00168.20, Jcr4S00752.120, Jcr4S03824.30, Jcr4S13695.30, Jcr4S00002.390, Jcr4S02595.10, Jcr4S13194.40, Jcr4S01408.30, Jcr4S05733.20, Jcr4S12380.10, Jcr4S07060.30, Jcr4S10193.20, Jcr4S09352.60, Jcr4S10637.10, Jcr4S07006.20, Jcr4S12974.20, Jcr4S03442.20, Jcr4S02249.20,
Jcr4S04433.10, Jcr4U28917.30, Jcr4S02145.30, Jcr4U38930.10, Jcr4S16028.10, Jcr4S05684.20, Jcr4S02384.40, Jcr4S01340.10, Jcr4S25955.20, Jcr4S05439.20, Jcr4S02542.30, Jcr4S22678.10, Jcr4S00776.110, Jcr4S14582.10, Jcr4S04454.20, Jcr4S00066.50, Jcr4S17623.20, Jcr4S13357.10, Jcr4S13063.30, Jcr4S16456.10, Jcr4S01567.40, Jcr4S00007.310, Jcr4S02245.70, Jcr4S01650.110, Jcr4S19519.20,
Jcr4S20549.10, Jcr4S23308.10, Jcr4S00731.30, Jcr4S01618.10, Jcr4S06334.10, Jcr4S02024.50, Jcr4S00700.50, Jcr4U33337.10, Jcr4S18231.10, Jcr4S09181.10, Jcr4S00923.40, Jcr4S00111.80, Jcr4S00297.80, Jcr4S04975.10, Jcr4S20880.10, Jcr4S10823.20, Jcr4S00170.40, Jcr4S00208.230, Jcr4S07603.40, Jcr4S09487.10, Jcr4U33751.10, Jcr4S00335.90, Jcr4S01376.40, Jcr4S00080.50, Jcr4S10519.40,
Jcr4S24198.10, Jcr4S00096.230, Jcr4S06703.50, Jcr4U34402.10, Jcr4S16047.20, Jcr4S02850.10, Jcr4S08422.20, Jcr4S07212.20, Jcr4S04099.20, Jcr4S00350.20, Jcr4S01500.30, Jcr4S25659.20, Jcr4S07707.30, Jcr4S06903.10, Jcr4S21060.20, Jcr4S24307.10, Jcr4S24857.10, Jcr4S26942.20, Jcr4S06147.10, Jcr4S00707.90, Jcr4S03444.10, Jcr4S00811.40, Jcr4S00102.110, Jcr4S00408.90, Jcr4S05003.30,
Jcr4S02244.10, Jcr4S20399.10, Jcr4S02763.20, Jcr4S02858.10, Jcr4S07504.10, Jcr4U31355.30, Jcr4S01651.10, Jcr4S26914.10, Jcr4S01099.20, Jcr4S00584.70, Jcr4S06595.20, Jcr4S16790.30, Jcr4S00649.90, Jcr4S00013.150, Jcr4S00988.100, Jcr4S11620.10, Jcr4S00022.260, Jcr4S20847.20, Jcr4S02158.70, Jcr4S07645.20, Jcr4S01232.20, Jcr4S05122.10, Jcr4U34965.10, Jcr4U36335.10, Jcr4S26914.20,
Jcr4S03043.60, Jcr4S21488.10, Jcr4S27827.10, Jcr4S05721.10, Jcr4S16959.40, Jcr4S02370.90, Jcr4S00232.50, Jcr4U34579.10, Jcr4U35337.10, Jcr4S13712.30, Jcr4S03691.30, Jcr4S04864.10, Jcr4S01100.20, Jcr4S06393.40, Jcr4S04387.10, Jcr4S00604.40, Jcr4S03491.20, Jcr4S00957.50, Jcr4S00799.10, Jcr4S16832.10, Jcr4S20743.10, Jcr4S00987.30, Jcr4S01114.20, Jcr4S11133.20, Jcr4S04616.10,
Jcr4S03883.20, Jcr4S18189.10, Jcr4S16062.20, Jcr4S02051.20, Jcr4U30897.10, Jcr4S25758.10, Jcr4S23161.10, Jcr4S22927.10, Jcr4S14148.10, Jcr4S02869.40, Jcr4S00312.100, Jcr4S01955.50, Jcr4S13422.10, Jcr4S21920.10, Jcr4S03536.10, Jcr4S19662.10, Jcr4S21307.10, Jcr4S01391.20, Jcr4S15106.10, Jcr4S01619.30, Jcr4S13213.30, Jcr4S08416.20, Jcr4S06784.40, Jcr4S02249.30, Jcr4S00414.60,
Jcr4S07216.50, Jcr4S00051.120, Jcr4S01126.10, Jcr4U34546.10, Jcr4S08273.30, Jcr4S17027.20, Jcr4S06221.20, Jcr4S02566.30, Jcr4S10995.20, Jcr4S00240.180, Jcr4S00621.30, Jcr4S03882.20, Jcr4S00898.30, Jcr4S10773.10, Jcr4S02744.70, Jcr4S16739.10, Jcr4S04770.20, Jcr4S02102.40, Jcr4S07317.30, Jcr4U29628.10, Jcr4S05097.20, Jcr4S04473.20, Jcr4U28936.10, Jcr4S00326.70, Jcr4S09376.30,
Jcr4S02597.40, Jcr4U31060.10, Jcr4S11456.10, Jcr4S05837.30, Jcr4S00733.70, Jcr4U35580.10, Jcr4S00021.220, Jcr4S07351.30, Jcr4S00031.130, Jcr4S04426.20, Jcr4S01308.40, Jcr4S00105.140, Jcr4S16328.10, Jcr4S05727.40, Jcr4U30680.10, Jcr4S00211.90, Jcr4S02596.30, Jcr4S17840.10, Jcr4S20253.20, Jcr4S28041.10, Jcr4S17847.10, Jcr4S06068.40, Jcr4S06518.30, Jcr4S03406.40, Jcr4S02735.20,
Jcr4S13882.20, Jcr4S16951.20, Jcr4S00063.140, Jcr4S20930.10, Jcr4S26381.20, Jcr4S01503.80, Jcr4S00021.90, Jcr4S27638.10, Jcr4S03701.20, Jcr4U29405.20, Jcr4S16807.20, Jcr4S09474.20, Jcr4U30830.20, Jcr4S00359.70, Jcr4S10684.10, Jcr4S00796.10, Jcr4S21291.10, Jcr4S18738.10, Jcr4S10963.60, Jcr4U31240.10, Jcr4S06062.20, Jcr4S00790.60, Jcr4S01398.20, Jcr4S15777.10, Jcr4S05123.20,
Jcr4S02093.10, Jcr4S03321.10, Jcr4S03514.30, Jcr4S05442.40, Jcr4S03406.60, Jcr4U30858.10, Jcr4S09212.10, Jcr4S06348.50, Jcr4S02201.50, Jcr4U34854.10, Jcr4S00779.10, Jcr4S09689.40, Jcr4S05009.10, Jcr4S01682.20, Jcr4U29459.10, Jcr4S00005.310, Jcr4S02963.10, Jcr4S09792.10, Jcr4S10948.10, Jcr4S00784.80, Jcr4S16653.20, Jcr4S17857.10, Jcr4S02133.20, Jcr4S05952.10, Jcr4S00113.160,
Jcr4S03470.40, Jcr4S02913.10, Jcr4S04848.30, Jcr4U29015.40, Jcr4S08936.10, Jcr4S01847.40, Jcr4S01654.20, Jcr4S00003.330, Jcr4S21290.30, Jcr4S15496.20, Jcr4S00150.190, Jcr4S00262.90, Jcr4S28466.10, Jcr4S01664.70, Jcr4S02478.30, Jcr4S07823.20, Jcr4S02545.10, Jcr4S00524.90, Jcr4S00177.140, Jcr4S03036.30, Jcr4S00003.120, Jcr4S07636.20, Jcr4S19684.20, Jcr4S00205.150, Jcr4S01653.20,
Jcr4S03039.30, Jcr4S01077.20, Jcr4S24529.10, Jcr4S01290.20, Jcr4S15585.10, Jcr4U30522.10, Jcr4S11120.20, Jcr4S26060.10, Jcr4S03474.40, Jcr4S06538.10, Jcr4S04776.10, Jcr4S00102.100, Jcr4S15951.20, Jcr4S06164.20, Jcr4S20916.30, Jcr4S03120.20, Jcr4S00461.60, Jcr4S18629.10, Jcr4S08101.20, Jcr4U38046.10, Jcr4S03892.10, Jcr4S00438.10, Jcr4S07194.20, Jcr4S21396.10, Jcr4S03384.40,
Jcr4S01289.10, Jcr4S00232.40, Jcr4S28582.10, Jcr4S23844.10, Jcr4S00785.110, Jcr4S02350.30, Jcr4S16630.20, Jcr4S00007.420, Jcr4S01850.80, Jcr4S14272.10, Jcr4S03236.40, Jcr4S00238.40, Jcr4S00158.10, Jcr4S00492.40, Jcr4S12936.20, Jcr4S07494.10, Jcr4S04991.20, Jcr4S02169.40, Jcr4S17177.10, Jcr4S27539.40, Jcr4S03892.50, Jcr4S20343.10, Jcr4S09929.10, Jcr4S01003.60, Jcr4S11265.20,
Jcr4S27606.10, Jcr4S10428.20, Jcr4S00063.210, Jcr4S00872.40, Jcr4S25920.10, Jcr4S16387.20, Jcr4S10865.10, Jcr4S03319.20, Jcr4S00667.20, Jcr4S06321.30, Jcr4S28564.20, Jcr4S01523.50, Jcr4S00893.50, Jcr4S23761.10, Jcr4S22191.10, Jcr4S01251.80, Jcr4S05238.40, Jcr4S02541.20, Jcr4S04393.20, Jcr4S16207.10, Jcr4S03388.70, Jcr4S13888.30, Jcr4S26884.10, Jcr4S00591.90, Jcr4S25937.10,
Jcr4U33603.10, Jcr4S01814.20, Jcr4S28413.10, Jcr4S17040.20, Jcr4S09460.10, Jcr4S00137.100, Jcr4S05103.20, Jcr4S12290.30, Jcr4S09727.10, Jcr4S05769.10, Jcr4S04419.20, Jcr4S00175.40, Jcr4S18863.10, Jcr4S00028.130, Jcr4S20572.10, Jcr4U34322.10, Jcr4S00117.170, Jcr4S08343.30, Jcr4S26519.10, Jcr4S00003.220, Jcr4S03609.20, Jcr4S04006.20, Jcr4S02989.80, Jcr4S08087.10, Jcr4S02291.40,
Jcr4S05826.10, Jcr4S27372.10, Jcr4S11093.40, Jcr4S00005.40, Jcr4S09179.10, Jcr4S01416.130, Jcr4S03252.10, Jcr4S00430.20, Jcr4S03748.100, Jcr4S03943.10, Jcr4U29029.20, Jcr4S07073.10, Jcr4S16812.10, Jcr4S26899.10, Jcr4S01584.30, Jcr4S18854.10, Jcr4S16897.20, Jcr4U29443.30, Jcr4U31681.10, Jcr4U28893.20, Jcr4U29620.20, Jcr4S00707.60, Jcr4S13467.10, Jcr4S15040.10, Jcr4S03670.30,
Jcr4S13170.40, Jcr4S03606.10, Jcr4S08221.20, Jcr4S05761.40, Jcr4U33437.10, Jcr4U38568.10, Jcr4S02709.10, Jcr4S00947.10, Jcr4U32243.10, Jcr4S07267.70, Jcr4S00716.10, Jcr4S05223.10, Jcr4S02742.10, Jcr4S00249.110, Jcr4S13805.10, Jcr4S23639.10, Jcr4S21292.20, Jcr4S08031.30, Jcr4S02838.60, Jcr4S07711.10, Jcr4S07189.10, Jcr4S06161.20, Jcr4S11719.30, Jcr4S07623.10, Jcr4S28652.10,
Jcr4S01532.40, Jcr4S01456.10, Jcr4S02323.10, Jcr4S00811.110, Jcr4S09110.10, Jcr4S07170.30, Jcr4S08673.10, Jcr4S14468.20, Jcr4S18860.10, Jcr4S11405.30, Jcr4S02362.80, Jcr4S09593.30, Jcr4S11405.20, Jcr4S04186.50, Jcr4S04178.30, Jcr4S08544.10, Jcr4U34530.10, Jcr4S03356.50, Jcr4S04955.10, Jcr4S25978.10, Jcr4S01062.60, Jcr4S00346.30, Jcr4S05451.50, Jcr4S03575.10, Jcr4S00458.70,
Jcr4S01901.40, Jcr4S27409.10, Jcr4U29105.10, Jcr4S09495.10, Jcr4S09054.10, Jcr4U33213.10, Jcr4S27448.10, Jcr4S11494.10, Jcr4S00909.20, Jcr4S01106.80, Jcr4S02131.40, Jcr4S02896.20, Jcr4S06215.10, Jcr4S04254.40, Jcr4S13696.20, Jcr4S17323.10, Jcr4S12651.10, Jcr4S02365.10, Jcr4S05483.10, Jcr4S03152.20, Jcr4S02607.20, Jcr4S01230.30, Jcr4S07155.40, Jcr4S06738.20, Jcr4S24459.20,
Jcr4S06434.20, Jcr4S06356.10, Jcr4S11038.30, Jcr4S05748.30, Jcr4S21290.20, Jcr4S04415.30, Jcr4S01936.10, Jcr4S03965.10, Jcr4S01041.30, Jcr4S04749.20, Jcr4S01661.40, Jcr4S00004.290, Jcr4S09632.20, Jcr4S04732.50, Jcr4S01026.30, Jcr4S01492.20, Jcr4S07369.20, Jcr4U32659.10, Jcr4S00395.90, Jcr4S04662.10, Jcr4S06323.40, Jcr4S00327.50, Jcr4S04834.10, Jcr4S00292.20, Jcr4S03823.90,
Jcr4S16743.10, Jcr4S00458.180, Jcr4S06424.10, Jcr4S07967.50, Jcr4S07331.50, Jcr4U31215.10, Jcr4S27373.20, Jcr4U34524.10, Jcr4U33168.10, Jcr4U29249.10, Jcr4S02743.20, Jcr4S04301.30, Jcr4S03180.10, Jcr4S02650.60, Jcr4S01461.10, Jcr4S08030.20, Jcr4S00418.70, Jcr4S16980.20, Jcr4S19857.10, Jcr4S01291.40, Jcr4S01254.50, Jcr4S02084.60, Jcr4S00073.110, Jcr4S19138.20, Jcr4U30461.10,
Jcr4S04447.30, Jcr4S26972.10, Jcr4S09678.20, Jcr4S03222.10, Jcr4S04563.20, Jcr4S02129.30, Jcr4S21012.10, Jcr4S04281.70, Jcr4S10176.20, Jcr4S03639.30, Jcr4S00449.60, Jcr4S02897.30, Jcr4S08728.10, Jcr4S01856.30, Jcr4S04633.20, Jcr4S00299.90, Jcr4S21407.10, Jcr4S00842.20, Jcr4S00448.10, Jcr4S09386.10, Jcr4S05309.10, Jcr4S05420.10, Jcr4S03851.40, Jcr4S00606.40, Jcr4S03103.10,
Jcr4S00576.70, Jcr4S00098.160, Jcr4S05728.10, Jcr4S00445.80, Jcr4S11847.30, Jcr4S00622.50, Jcr4S16376.10, Jcr4S13793.30, Jcr4S01797.20, Jcr4S13905.40, Jcr4S01338.30, Jcr4S08207.20, Jcr4S00578.90, Jcr4S02592.20, Jcr4S13987.10, Jcr4S10077.10, Jcr4S17222.20, Jcr4S20261.10, Jcr4S20721.10, Jcr4S00192.80, Jcr4S02230.40, Jcr4S00189.40, Jcr4S07322.20, Jcr4S01003.20, Jcr4S01901.30,
Jcr4S02205.20, Jcr4S13738.20, Jcr4S10609.10, Jcr4S04229.10, Jcr4S28424.10, Jcr4S07578.10, Jcr4U36389.10, Jcr4S00090.40, Jcr4S00292.30, Jcr4S01130.40, Jcr4S23213.10, Jcr4S26116.20, Jcr4S00591.40, Jcr4S21567.30, Jcr4S01156.50, Jcr4S04717.70, Jcr4S02017.50, Jcr4S06387.10, Jcr4S05663.30, Jcr4S02131.20, Jcr4S02840.40, Jcr4S09856.10, Jcr4S13058.40, Jcr4S26061.10, Jcr4U31398.20,
Jcr4S00197.50, Jcr4S10488.10, Jcr4S04193.10, Jcr4S16567.10, Jcr4S05792.10, Jcr4S08723.10, Jcr4S00478.40, Jcr4S04469.50, Jcr4S00770.170, Jcr4S08365.30, Jcr4S09905.20, Jcr4S27431.10, Jcr4S00665.100, Jcr4S00674.90, Jcr4S13235.20, Jcr4S01152.30, Jcr4S15879.10, Jcr4S22134.10, Jcr4S04344.60, Jcr4U31564.10, Jcr4S02653.10, Jcr4S00126.30, Jcr4S02039.50, Jcr4S07981.20, Jcr4S00594.60,
Jcr4S09032.20, Jcr4S19144.10, Jcr4S00600.160, Jcr4U30979.20, Jcr4S26922.20, Jcr4S12859.50, Jcr4S00488.40, Jcr4S05041.20, Jcr4S24804.10, Jcr4S07634.50, Jcr4S00898.40, Jcr4S00253.160, Jcr4S03818.40, Jcr4S10793.30, Jcr4S07716.10, Jcr4S00418.80, Jcr4S03635.60, Jcr4U33849.10, Jcr4S00470.80, Jcr4S14809.10, Jcr4S05619.20, Jcr4S20746.10, Jcr4S00156.90, Jcr4U29060.10, Jcr4S12236.10,
Jcr4S00609.70, Jcr4S00579.50, Jcr4S01707.10, Jcr4S01170.10, Jcr4S09659.30, Jcr4S00463.40, Jcr4U29349.10, Jcr4S28166.10, Jcr4S00226.160, Jcr4S11347.20, Jcr4U31905.10, Jcr4S05454.10, Jcr4U37969.10, Jcr4S07423.10, Jcr4S02510.30, Jcr4S12415.10, Jcr4S04046.30, Jcr4U29523.10, Jcr4S20870.10, Jcr4S11543.10, Jcr4S16231.10, Jcr4U32478.10, Jcr4S21263.20, Jcr4S13113.40, Jcr4U29918.10,
Jcr4S25398.10, Jcr4S05466.10, Jcr4S26617.20, Jcr4S00161.80, Jcr4S12954.10, Jcr4S02871.10, Jcr4U28958.10, Jcr4S00575.30, Jcr4S01726.20, Jcr4S02989.50, Jcr4S07158.20, Jcr4S05441.10, Jcr4S21575.20, Jcr4S00304.70, Jcr4S08185.20, Jcr4S19471.10, Jcr4S27172.20, Jcr4S03746.40, Jcr4S13516.30, Jcr4S02569.30, Jcr4S28294.20, Jcr4S03088.10, Jcr4S00114.10, Jcr4S11580.30, Jcr4S09721.20,
Jcr4S12864.20, Jcr4S00017.220, Jcr4S08847.10, Jcr4S10100.20, Jcr4U34724.10, Jcr4U29499.10, Jcr4U30921.20, Jcr4U31241.10, Jcr4S03866.10, Jcr4S03546.60, Jcr4S02039.40, Jcr4S02955.20, Jcr4S00858.70, Jcr4S00481.70, Jcr4S15819.20, Jcr4S05186.10, Jcr4S08365.40, Jcr4S16032.10, Jcr4S04804.20, Jcr4S04095.20, Jcr4S07229.30, Jcr4S01180.60, Jcr4S20598.10, Jcr4S19791.20, Jcr4S01419.60,
Jcr4S03613.20, Jcr4S00432.50, Jcr4S19996.20, Jcr4S02331.40, Jcr4S10244.10, Jcr4U30973.10, Jcr4S11790.10, Jcr4S00182.60, Jcr4S01265.20, Jcr4S09806.40, Jcr4S26984.20, Jcr4S00254.70, Jcr4S16202.10, Jcr4S00233.70, Jcr4S01709.30, Jcr4S23191.10
